TRNA-queuosine biosynthesis in Leptospira jelokensis

Class: tRNA modification. Proteins placed by automatic annotation (unreviewed entries).

Member: preQ1 synthase (EC 1.7.1.13). Genes: queF (EHQ62_03935, A0A4Z1A721)
  7-aminomethyl-7-carbaguanine + 2 NADP(+) = 7-cyano-7-carbaguanine + 2 NADPH + 3 H(+) [RHEA:13409]
Member: tRNA-guanosine(34) preQ1 transglycosylase (EC 2.4.2.29). Genes: tgt (EHQ62_01450, A0A4Z1A6Q5)
  7-aminomethyl-7-carbaguanine + guanosine(34) in tRNA = 7-aminomethyl-7-carbaguanosine(34) in tRNA + guanine [RHEA:24104]
Member: S-adenosylmethionine:tRNA ribosyltransferase-isomerase (EC 2.4.99.17). Genes: queA (EHQ62_14670, A0A4Z1A4C0)
  7-aminomethyl-7-carbaguanosine(34) in tRNA + S-adenosyl-L-methionine = epoxyqueuosine(34) in tRNA + adenine + L-methionine + 2 H(+) [RHEA:32155]
